Organism: Acidithiobacillus ferridurans. Proteins placed by automatic annotation (unreviewed entries).

Sub-pathway: S-adenosyl-L-methionine from L-methionine
Step 1 of 1: methionine adenosyltransferase (EC 2.5.1.6). Genes: metK (AFERRID_17610, A0A2Z6IN62)
  L-methionine + ATP + H2O = S-adenosyl-L-methionine + phosphate + diphosphate [RHEA:21080]

Pathway: S-adenosyl-L-methionine biosynthesis (amino-acid biosynthesis) in Acidithiobacillus ferridurans.
